# Ptpa
Organism: Rattus norvegicus (translated from human by orthology)
Identifier: F7FF51

Regulation collected from pathway and interaction resources:
1. Ctla4 acts on Ptpa [TCRcuration; PMID 16227604, 19405949, 23109003]
2. A6J4J4 inhibits Ptpa [BioGRID, SPIKE; PMID 22759405, 15510216]
3. Csnk2a1 (Casein kinase II subunit alpha) acts on Ptpa [HPRD, PhosphoPoint; PMID 9139659]
4. Signalling regulators without a cited paper, each inhibits Ptpa: Max, Myc [Wang]; Mtor [Cui2007, Wang]
5. Signalling regulators without a cited paper, each activates Ptpa: Prkacb [Cui2007, Wang]; Prkca, Tnf [Wang]
6. Yy1 induces transcription of Ptpa [ENCODE-proximal, GEREDB, ReMap, TFactS, DoRothEA confidence A; PMID 10585862, 1078742]
7. A0A0G2JSI8 regulates transcription of Ptpa [HTRIdb; PMID 20610535]
8. A0A8I5ZMQ8 induces transcription of Ptpa [DoRothEA-A, JASPAR, ORegAnno, PAZAR, DoRothEA confidence A; PMID 22951020]
9. Creb1 (Cyclic AMP-responsive element-binding protein 1) induces transcription of Ptpa [NTNU.Curated; PMID 22827437]
10. Ets1 induces transcription of Ptpa [NTNU.Curated, PAZAR, ReMap, RegNetwork, TRED, DoRothEA confidence A; PMID 22827437]
11. Hdac4 (Histone deacetylase 4) induces transcription of Ptpa [TRRUST; PMID 18045992]
12. Max (Protein max) induces transcription of Ptpa [ORegAnno, DoRothEA confidence D; PMID 22951020]
13. Myc (Myc proto-oncogene protein) represses transcription of Ptpa [DoRothEA-A, HTRI, HTRIdb, ReMap, RegNetwork, TFactS, TRED, DoRothEA confidence A; PMID 12747840]
14. Setbp1 represses transcription of Ptpa [TRRUST, DoRothEA confidence D; PMID 21233840]
15. Sp1 (Transcription factor Sp1) induces transcription of Ptpa [NTNU.Curated, ReMap, DoRothEA confidence D; PMID 22827437]
16. Sp3 induces transcription of Ptpa [NTNU.Curated; PMID 22827437]
17. Tfap2a induces transcription of Ptpa [NTNU.Curated; PMID 22827437]
18. Tp53 (Cellular tumor antigen p53) represses transcription of Ptpa [ARACNe-GTEx, GEREDB, RegNetwork, TFactS, TRED, TRRUST, DoRothEA confidence A; PMID 10787423]
19. Binding partners, no direction known: Ccng1 [HPRD, Lit-BM-17, SPIKE, Wang; PMID 8887688, 16189514]; Ccng2 [HPRD, SPIKE; PMID 11956189, 16189514]; Dvl1 [SPIKE; PMID 16547521]; Mid1 [BioGRID, HINT, Lit-BM-17; PMID 15057556, 17438131, 25207814]; Ppp2ca [HINT, Wang; PMID 19156129, 24100351, 25003389]; Ppp2cal1 [HINT, Wang; PMID 19156129, 24100351, 25003389]